Organism: Pongo abelii. Proteins placed by automatic annotation (unreviewed entries).

Sub-pathway: L-citrulline from L-ornithine and carbamoyl phosphate
Step 1 of 1: ornithine carbamoyltransferase (EC 2.1.3.3). Genes: OTC (H2PVB0)
  carbamoyl phosphate + L-ornithine = L-citrulline + phosphate + H(+) [RHEA:19513]

Sub-pathway: (N(omega)-L-arginino)succinate from L-aspartate and L-citrulline
Step 1 of 1: argininosuccinate synthase (EC 6.3.4.5). Genes: DKFZp470I2433 (Q5R5A5), ASS1 (A0A2J8UJF3)
  L-citrulline + L-aspartate + ATP = 2-(N(omega)-L-arginino)succinate + AMP + diphosphate + H(+) [RHEA:10932]

Sub-pathway: L-arginine and fumarate from (N(omega)-L-arginino)succinate
Step 1 of 1: argininosuccinate lyase (EC 4.3.2.1). Genes: ASL (H2PM07)
  2-(N(omega)-L-arginino)succinate = fumarate + L-arginine [RHEA:24020]

Sub-pathway: L-ornithine and urea from L-arginine
Step 1 of 1: arginase (EC 3.5.3.1). Genes: ARG2 (H2NLK6), ENSPPYG00000017007.3 (H2PKB9)
  L-arginine + H2O = urea + L-ornithine [RHEA:20569]

Pathway: urea cycle (nitrogen metabolism) in Pongo abelii.
